Organism: Aquilegia oxysepala
Source: MapMan bin assignment (PLAZA 5.0)

Genes assigned to this bin (13):
Aqoxy5G03168, Aqoxy1G01226, Aqoxy4G03237, Aqoxy2G03132, Aqoxy5G01446, Aqoxy7G00065, Aqoxy3G04221, Aqoxy1G01657, Aqoxy5G01851, Aqoxy4G00587, Aqoxy1G02260, Aqoxy7G02673, Aqoxy5G00630

MapMan bin: RNA biosynthesis > transcriptional regulation > B3  transcription factor superfamily > transcription factor (ARF)
Identifier: 15.5.5.1
Parent bin: RNA biosynthesis > transcriptional regulation > B3  transcription factor superfamily
